Fatty Acid Degradation in Streptomyces pluripotens MUSC 135
Subsystem of EMBL GEMs Streptomyces pluripotens MUSC 135, a genome-scale metabolic model of Streptomyces pluripotens MUSC 135. It holds 3 reactions and 8 genes.
The model file names no subsystems; reactions are grouped by the subsystem or pathway that their identifiers have in BiGG, VMH, KEGG or MetaCyc, so a group may be only a fragment of its pathway.

1. Acyl-CoA dehydrogenase (butanoyl-CoA), EC 1.3.99.2
   Crotonoyl-CoA + H+ + NADH -> Butanoyl-CoA + NAD+  (cytosol)
   Genes: WP_039649410.1 or WP_039656146.1 or WP_043433241.1

2. Acyl-CoA dehydrogenase (hexanoyl-CoA), EC 1.3.1.44
   H+ + Trans-Hex-2-enoyl-CoA + NADH -> Hexanoyl-CoA (n-C6:0CoA) + NAD+  (cytosol)
   Genes: WP_039656146.1 or WP_043433241.1

3. Fatty acid  CoA ligase  tetradecanoate
   ATP + CoA + Tetradecanoate (n-C14:0) -> AMP + Diphosphate + Tetradecanoyl-CoA (n-C14:0CoA)  (cytosol)
   Genes: WP_039650798.1 or WP_039657266.1 or WP_043433214.1 or WP_043435587.1 or WP_052319010.1

Genes: WP_039649410.1, WP_039656146.1, WP_043433241.1, WP_039650798.1, WP_039657266.1, WP_043433214.1, WP_043435587.1, WP_052319010.1